Solute transport > primary active transport > P-type ATPase superfamily > P2 family > P2A-type calcium cation-transporting ATPase (ECA)
Chara braunii, MapMan bin assignment (PLAZA 5.0)

Identifier: 24.1.2.2.1
Parent bin: Solute transport > primary active transport > P-type ATPase superfamily > P2 family

Genes assigned to this bin (3):
- ECA1
- ECA3
- ACA4
